LOC106337244 targets (part 4 of 4)
Brassica oleracea, PlantRegMap

Genes with the motif in their promoter, continued:
LOC106337278, LOC106342512, LOC106322922, LOC106305992, LOC106338059, LOC106302082, LOC106330810, LOC106299330, LOC106337771, LOC106327802, LOC106341052, LOC106323566, LOC106312129, LOC106293143, LOC106323230, LOC106299543, LOC106307435, LOC106300352, LOC106294525, LOC106331770, LOC106341596, LOC106303087, LOC106320017, LOC106312271, LOC106340307,
LOC106318269, LOC106299594, LOC106313096, LOC106295339, LOC106322864, LOC106306928, LOC106333397, LOC106320915, LOC106327319, LOC106311204, LOC106328365, LOC106301293, LOC106339668, LOC106335113, LOC106325967, LOC106332358, LOC106312345, LOC106306690, LOC106311987, LOC106312190, LOC106327973, LOC106313629, LOC106318085, LOC106317024, LOC106343676,
LOC106337658, LOC106334737, LOC106319149, LOC106328673, LOC106300557, LOC106332163, LOC106331843, LOC106333219, LOC106326592, LOC106300839, LOC106328149, LOC106327813, LOC106340104, LOC106295695, LOC106318493, LOC106337204, LOC106315961, LOC106295031, LOC106337109, LOC106324318, LOC106314626, LOC106311321, LOC106324136, LOC106320166, LOC106306145,
LOC106310264, LOC106297045, LOC106303510, LOC106311721, LOC106336141, LOC106341791, LOC106323920, LOC106339312, LOC106292523, LOC106297984, LOC106312195, LOC106343408, LOC106321293, LOC106326901, LOC106337256, LOC106310386, LOC106298237, LOC106313620, LOC106306553, LOC106296552, LOC106342892, LOC106300973, LOC106329120, LOC106295509, LOC106326584,
LOC106296679, TRNAE-UUC, LOC106330083, LOC106305403, LOC106331864, LOC106302948, LOC106334213, LOC106320216, LOC106296707, LOC106296343, LOC106296438, LOC106342841, LOC106324707, LOC106303368, LOC106341317, LOC106335672, LOC106321951, LOC106323764, LOC106315611, LOC106305119, LOC106340720, LOC106307208, LOC106326433, LOC106334492, LOC106315557,
LOC106298950, LOC106292294, LOC106339304, LOC106342075, LOC106342387, LOC106335217, LOC106298155, LOC106329274, LOC106294659, LOC106295099, LOC106312233, LOC106335148, LOC106343687, LOC106343749, LOC106302220, LOC106328242, LOC106328102, LOC106322770, LOC106316912, LOC106328975, LOC106325281, LOC106319502, LOC106293266, LOC106325416, LOC106343792,
LOC106315875, LOC106327510, LOC106303074, LOC106320636, LOC106308207, LOC106328060, LOC106335777, LOC106334640, LOC106297663, LOC106322460, LOC106337719, LOC106296838, LOC106295211, LOC106327574, LOC106339497, LOC106310426, LOC106303352, LOC106329514, LOC106339289, LOC106340402, LOC106306783, LOC106317173, LOC106331544, LOC106293128, LOC106329194,
LOC106344719, LOC106331100, LOC106317316, LOC106319715, LOC106312490, LOC106299515, LOC106331827, LOC106297304, LOC106333381, LOC106313004, LOC106328977, LOC106293653, LOC106315509, LOC106310649, LOC106312541, LOC106296421, LOC106307163, LOC106332520, LOC106304514, LOC106339624, LOC106318787, LOC106294830, LOC106300155, LOC106314189, LOC106325651,
LOC106305364, LOC106292973, LOC106330673, LOC106302761, LOC106327028, LOC106337439, LOC106328804, LOC106310550, LOC106306426, LOC106303683, LOC106334966, LOC106320734, LOC106335501, LOC106337399, LOC106302168, LOC106317695, LOC106304243, LOC106337329, LOC106296435, LOC106328850, LOC106310142, LOC106318770, LOC106298565, LOC106328591, LOC106300934,
LOC106323763, LOC106321618, LOC106328648, LOC106298103, LOC106338313, LOC106339819, LOC106296067, LOC106306217, LOC106312836, LOC106308415, LOC106308742, LOC106343091, LOC106316618, LOC106344513, LOC106330828, LOC106311886, LOC106312671, LOC106292643, LOC106303373, LOC106335392, LOC106332121, LOC106318358, LOC106323558, LOC106317711, LOC106338248,
TRNAK-UUU, LOC106312994, LOC106303347, LOC106309626, LOC106302297, LOC106295796, LOC106338780, LOC106334547, LOC106335991, LOC106304228, LOC106292821, LOC106316720, LOC106293286, LOC106326940, LOC106310664, LOC106305853, LOC106307205, LOC106307165, LOC106300717, LOC106295630, LOC106338695, LOC106322559, LOC106296019, LOC106298291, LOC106301695,
LOC106335204, LOC106332868, LOC106319837, LOC106314265, LOC106299775, LOC106326680, LOC106314583, LOC106309973, LOC106302026, LOC106343743, LOC106324722, LOC106330386, LOC106303666, LOC106305671, LOC106308045, LOC106334965, LOC106303616, LOC106302040, LOC106295473, LOC106314497, LOC106322917, LOC106324764, TRNAL-AAG, LOC106292599, LOC106299528,
TRNAG-GCC, LOC106296756, LOC106317419, LOC106336998, LOC106341274, LOC106304229, LOC106308117, LOC106330021, LOC106333207, LOC106336834, LOC106326750, LOC106296591, LOC106309261, LOC106318091, LOC106299669, LOC106329507, LOC106342629, LOC106342156, LOC106292401, LOC106334549, LOC106336055, LOC106296628, LOC106322679, LOC106332802, LOC106330807,
LOC106337386, LOC106336601, LOC106332880, LOC106298147, LOC106328995, LOC106315952, LOC106318593, LOC106305635, LOC106315788, LOC106339266, LOC106306664, LOC106328689, LOC106317851, LOC106304371, LOC106309320, LOC106324721, LOC106328468, LOC106323603, LOC106339285, LOC106322664, LOC106293072, LOC106320106, LOC106294134, LOC106293243, LOC106319578,
LOC106311858, LOC106298813, LOC106327685, LOC106304461, LOC106337735, LOC106294212, LOC106294048, LOC106300428, LOC106319098, LOC106333910, LOC106314417, LOC106334121, LOC106306644, LOC106332952, LOC106330846, LOC106292272, LOC106304654, LOC106332049, LOC106301821, LOC106312418, LOC106314486, LOC106317203, LOC106336414, LOC106315380, LOC106318698,
LOC106341042, LOC106341393, LOC106308224, LOC106338813, LOC106300661, LOC106338714, LOC106312020, LOC106299464, LOC106308061, LOC106331641, LOC106318828, LOC106305437, LOC106308612, LOC106329677, LOC106295667, LOC106306602, LOC106336739, LOC106306833, LOC106336942, LOC106314025, LOC106306190, LOC106340441, LOC106336237, LOC106310632, LOC106301738,
LOC106322502, LOC106301245, LOC106330826, LOC106299509, LOC106295364, LOC106331532, LOC106313835, LOC106327085, LOC106343156, LOC106312059, LOC106315869, LOC106319374, LOC106335700, LOC106327269, LOC106303927, LOC106320032, LOC106303498, LOC106292299, LOC106312333, LOC106338885, LOC106329495, LOC106305996, LOC106306773, LOC106297523, LOC106312152,
LOC106294473, LOC106314212, LOC106306189, LOC106319570, LOC106302763, LOC106331255, LOC106338873, LOC106298860, LOC106342483, LOC106317789, LOC106333346, LOC106331710, LOC106343746, LOC106328398, LOC106340945, LOC106323792, LOC106308287, LOC106310121, LOC106344197, LOC106341593, LOC106340467, LOC106296336, LOC106312426, LOC106295457, LOC106300678,
LOC106333222, LOC106341893, LOC106337267, LOC106317907, LOC106342340, LOC106310147, LOC106327953, LOC106338933, LOC106317818, LOC106335541, LOC106294091, LOC106336491, LOC106339014, LOC106323787, LOC106326664, LOC106295447, LOC106298711, LOC106313721, LOC106336477, LOC106340410, LOC106331287, LOC106322556, LOC106336374, LOC106298537, LOC106294762,
LOC106316592, LOC106322695, LOC106344874, LOC106294486, LOC106313250, LOC106307251, LOC106301592, LOC106306032, LOC106335823, LOC106313899, LOC106321487, LOC106295197, LOC106306408, LOC106305381, LOC106295030, LOC106292972, LOC106318353, LOC106327890, LOC106293096, LOC106323173, LOC106327252, LOC106325288, LOC106313646, LOC106309906, LOC106335325,
LOC106333355, LOC106334638, LOC106342586, LOC106313950, LOC106302109, LOC106325856, LOC106335207, orf128, LOC106331200, LOC106327440, LOC106319124, LOC106298703, LOC106323197, LOC106302565, LOC106302637, LOC106296561, LOC106337251, LOC106300699, LOC106332490, LOC106339720, LOC106308393, LOC106343074, LOC106293542, LOC106292727, LOC106300124,
LOC106330784, LOC106337049, LOC106332672, LOC106342576, LOC106323210, LOC106308001, LOC106318090, LOC106310079, LOC106328184, LOC106317707, LOC106335534, LOC106335835, LOC106300972, LOC106325853, LOC106335029, LOC106317750, LOC106324785, LOC106334184, LOC106332353, LOC106293898, LOC106307951, LOC106312905, LOC106317278, LOC106329247, LOC106324155,
LOC106336494, LOC106342960, LOC106339340, LOC106314371, LOC106312624, LOC106344139, LOC106313848, LOC106328283, LOC106295508, LOC106334226, LOC106305887, LOC106342284, LOC106312867, LOC106334758, LOC106341691, LOC106292884, LOC106322606, LOC106327739, LOC106295053, LOC106311673, LOC106308042, LOC106315800, LOC106313300, LOC106308132, LOC106342973,
LOC106330405, LOC106318767, LOC106296529, LOC106340003, LOC106316812, LOC106342366, LOC106305006, LOC106338264, LOC106335499, LOC106329907, LOC106292183, LOC106299053, LOC106306580, LOC106307722, LOC106342522, LOC106342499, LOC106323601, LOC106302121, LOC106327426, LOC106303830, LOC106331599, LOC106332386, LOC106333479, LOC106337363, LOC106335081,
LOC106339249, LOC106306180, LOC106318522, LOC106319355, LOC106294801, LOC106306322, LOC106310897, LOC106296409, LOC106313980, LOC106341072, LOC106303199, LOC106318235, LOC106296708, LOC106319669, LOC106337633, LOC106320800, LOC106316017, LOC106293298, LOC106301302, LOC106339906, LOC106298999, LOC106311696, LOC106318060, LOC106323437, LOC106304912,
LOC106310885, LOC106323725, orf105, LOC106336191, LOC106309192, LOC106326694, LOC106315821, LOC106304943, LOC106300701, LOC106320441, LOC106300791, LOC106341321, LOC106320946, LOC106328587, LOC106317943, LOC106297560, LOC106298771, LOC106309524, LOC106341882, LOC106345091, LOC106308883, LOC106293389, LOC106306939, LOC106334847, LOC106345031,
LOC106296780, LOC106300796, LOC106312863, LOC106295755, LOC106310257, LOC106307776, LOC106302628, LOC106305658, LOC106308453, LOC106316914, LOC106339207, LOC106307716, LOC106306433, LOC106332856, LOC106312127, LOC106317847, LOC106302056, LOC106303323, LOC106333678, LOC106323948, LOC106311107, LOC106324984, LOC106325368, LOC106294866, LOC106324541,
LOC106316347, LOC106299143, LOC106303037, LOC106315295, LOC106342998, LOC106311020, LOC106330576, LOC106295962, LOC106312299, LOC106323011, LOC106306037, LOC106308790, LOC106340154, LOC106295747, LOC106327855, LOC106325700, LOC106303089, LOC106330914, LOC106303935, LOC106317991, LOC106315827, LOC106334324, LOC106307840, LOC106328367, LOC106303511,
LOC106344165, LOC106306593, LOC106330170, LOC106318218, LOC106306724, LOC106343658, LOC106309984, LOC106299201, LOC106338644, LOC106316226, LOC106299319, LOC106296443, LOC106306094, LOC106304440, LOC106293295, LOC106321383, LOC106305596, LOC106342863, LOC106304518, LOC106307315, LOC106332281, LOC106327329, LOC106344829, LOC106318210, LOC106328715,
LOC106329009, LOC106299886, LOC106317362, LOC106304984, LOC106340229, LOC106317448, LOC106330862, LOC106341726, LOC106340623, LOC106317463, LOC106304192, LOC106342765, LOC106332283, LOC106303516, LOC106325891, LOC106341262, LOC106324734, LOC106322573, LOC106341810, LOC106335983, LOC106331844, LOC106337010, LOC106292309, LOC106338286, LOC106325405,
LOC106319023, LOC106315880, LOC106306530, LOC106297930, LOC106326612, LOC106293503, LOC106314481, LOC106338934, LOC106343315, LOC106292384, LOC106311711, LOC106321994, LOC106309811, LOC106302074, LOC106329125, LOC106341634, LOC106313867, LOC106304481, LOC106293323, LOC106333748, LOC106325509, LOC106295839, LOC106306952, LOC106300099, LOC106306797,
LOC106303969, LOC106335318, LOC106300190, LOC106306113, LOC106329882, LOC106322642, LOC106303700, LOC106316447, LOC106321364, LOC106336336, LOC106337472, LOC106331110, TRNAD-GUC, LOC106336283, LOC106344027, LOC106295715, LOC106300119, LOC106300359, LOC106317944, LOC106340148, LOC106318447, LOC106316601, LOC106297824, LOC106316834, LOC106319191,
LOC106336005, LOC106308870, LOC106321771, LOC106332613, LOC106310747, LOC106332304, LOC106332267, LOC106328495, LOC106292614, LOC106292461, LOC106311038, LOC106334516, LOC106306242, LOC106301010, LOC106340113, LOC106331880, LOC106331164, LOC106306885, LOC106343914, LOC106306994, LOC106327293, LOC106302262, LOC106340343, LOC106339237, LOC106327125,
LOC106341144, LOC106333082, LOC106307306, LOC106319320, LOC106308960, LOC106334042, LOC106296506, LOC106317253, LOC106293816, LOC106326385, LOC106321042, LOC106326787, LOC106319519, LOC106300837, LOC106336215, LOC106328485, LOC106333321, LOC106340098, LOC106335585, LOC106335923, LOC106316880, LOC106297337, LOC106315060, LOC106325108, LOC106344789,
LOC106333626, LOC106293500, LOC106295264, LOC106294947, LOC106298447, LOC106306095, LOC106312235, LOC106331360, LOC106324748, LOC106328187, LOC106343850, LOC106312827, LOC106326635, LOC106325313, LOC106301429, LOC106299488, LOC106303637, LOC106300921, LOC106307167, LOC106325792, LOC106296674, LOC106316131, LOC106320543, LOC106342695, LOC106333393,
LOC106334732, LOC106292589, LOC106294059, LOC106316711, LOC106340464, LOC106311412, LOC106312634, LOC106303948, LOC106312417, LOC106303873, LOC106302388, LOC106325289, LOC106294731, LOC106334729, LOC106326079, LOC106315154, LOC106306308, LOC106334498, LOC106301568, LOC106300504, LOC106315454, LOC106294890, LOC106317004, LOC106293446, LOC106326416,
LOC106325515, LOC106306006, LOC106328399, LOC106298060, LOC106314194, LOC106343131, LOC106319311, LOC106302010, LOC106321310, LOC106313523, LOC106318070, LOC106312428, LOC106318819, LOC106327186, LOC106303162, LOC106296676, LOC106331386, LOC106316878, LOC106339611, LOC106341024, LOC106294101, LOC106334393, LOC106319687, LOC106337777, LOC106325354,
LOC106309204, LOC106293951, LOC106337601, LOC106336137, LOC106340043, LOC106334555, LOC106318624, LOC106312396, LOC106315222, LOC106294858, LOC106299232, LOC106322891, LOC106313779, LOC106318744, LOC106334866, LOC106335974, LOC106295045, LOC106323943, LOC106306611, LOC106326950, LOC106297898, LOC106294144, LOC106313416, LOC106340377, LOC106330646,
LOC106342098, LOC106331681, LOC106304048, LOC106327648, LOC106333187, LOC106337554, LOC106327526, LOC106295696, LOC106338167, LOC106300729, LOC106332943, LOC106339919, LOC106343964, LOC106309628, LOC106343798, LOC106318953, LOC106344202, LOC106309578, LOC106307778, LOC106336512, LOC106327794, LOC106319991, LOC106343501, LOC106338353, LOC106318409,
LOC106337978, LOC106319411, LOC106342225, LOC106323193, LOC106338937, LOC106298311, LOC106306560, LOC106343800, LOC106308782, LOC106316893, LOC106303212, LOC106324641, LOC106321382, LOC106307779, LOC106298355, LOC106294722, LOC106306028, LOC106328823, LOC106328241, LOC106341268, LOC106311943, LOC106327798, LOC106313316, LOC106334126, LOC106322956,
LOC106334083, LOC106303138, LOC106299366, LOC106293220, LOC106336479, LOC106295703, LOC106342095, LOC106312620, LOC106300720, LOC106330611, LOC106292745, LOC106316478, LOC106334364, LOC106293581, LOC106331928, LOC106331417, LOC106337172, LOC106314464, LOC106312305, LOC106304846, LOC106325257, LOC106336331, LOC106302409, LOC106294856, LOC106297279,
LOC106296747, LOC106326018, LOC106315282, LOC106293117, LOC106335928, LOC106294965, LOC106298993, LOC106305451, LOC106325758, LOC106299033, LOC106337216, LOC106301884, LOC106296103, LOC106310696, LOC106294712, LOC106313730, LOC106339276, LOC106332297, LOC106335166, LOC106329151, LOC106332341, LOC106336390, LOC106341580, LOC106339138, LOC106334462,
LOC106334997, LOC106298972, LOC106298683, LOC106318503, LOC106315808, LOC106337259, LOC106294894, LOC106310822, LOC106331911, LOC106304601, LOC106315271, LOC106309492, LOC106343434, LOC106318882, LOC106304089, LOC106333874, LOC106319548, LOC106297863, LOC106310498, LOC106342505, LOC106313372, LOC106327888, LOC106313458, LOC106296370, LOC106342664,
LOC106318233, LOC106310544, LOC106339918, LOC106307442, LOC106301956, LOC106310357, LOC106314603, LOC106333019, LOC106325833, LOC106306527, LOC106300167, LOC106315916, LOC106327694, LOC106316161, LOC106305328, LOC106293297, LOC106342168, LOC106320318, LOC106303341, LOC106295038, LOC106311278, LOC106324980, LOC106316234, LOC106294953, LOC106319730,
LOC106337206, LOC106310988, LOC106296128, LOC106315137, LOC106296044, LOC106301898, LOC106306365, LOC106312950, LOC106335430, LOC106334562, LOC106314891, LOC106301722, LOC106341825, LOC106329236, LOC106304088, LOC106304128, LOC106329021, LOC106308448, LOC106318384, LOC106306065, LOC106312780, LOC106305253, LOC106300818, LOC106339966, LOC106330219,
LOC106334216, LOC106325869, LOC106329286, LOC106304520, LOC106309656, LOC106303504, LOC106339306, LOC106344469, LOC106294758, LOC106297360, LOC106303705, LOC106317929, LOC106313864, LOC106296010, LOC106328397, LOC106334715, LOC106339977, LOC106307598, LOC106306223, LOC106292751, LOC106299522, LOC106342535, LOC106343526, LOC106342850, LOC106294930,
LOC106325121, LOC106344309, LOC106315405, LOC106313986, LOC106342229, LOC106297834, LOC106340989, LOC106296050, LOC106298635, LOC106312399, LOC106295352, LOC106329589, LOC106344609, LOC106297367, LOC106309672, LOC106328320, LOC106318265, LOC106331163, LOC106296235, LOC106307078, LOC106336976, LOC106326934, LOC106303171, LOC106343933, LOC106319702,
LOC106316384, LOC106309903, LOC106302481, LOC106310597, LOC106313780, LOC106295782, LOC106292285, LOC106316703, LOC106299350, LOC106318923, LOC106311658, LOC106324816, LOC106295640, LOC106298078, LOC106296935, LOC106311215, LOC106297117, LOC106316147, LOC106341561, LOC106308160, LOC106328139, LOC106305848, LOC106335349, LOC106297519, LOC106318644,
LOC106344292, LOC106339816, LOC106336749, LOC106312923, LOC106298730, LOC106318898, LOC106329005, LOC106300716, LOC106342829, LOC106340498, LOC106304622, LOC106343162, LOC106308624, LOC106303568, LOC106336774, LOC106309366, LOC106319690, LOC106303762, LOC106337083, LOC106341146, LOC106330546, LOC106322635, LOC106297269, LOC106300642, LOC106301534,
LOC106338654, LOC106319877, LOC106314057, LOC106295130, LOC106343647, LOC106323534, LOC106306820, LOC106319492, LOC106315615, LOC106297589, LOC106336312, LOC106297108, LOC106299095, LOC106302823, LOC106314783, LOC106297182, LOC106296258, LOC106306747, LOC106322706, LOC106306079, LOC106323429, LOC106317501, LOC106337660, LOC106325115, LOC106316967,
LOC106342267, LOC106303393, LOC106342365, LOC106296849, LOC106317487, LOC106293321, LOC106340165, LOC106324407, LOC106339486, LOC106319188, LOC106296992, LOC106344304, LOC106313296, LOC106331547, LOC106308290, LOC106316824, LOC106296070, LOC106340912, LOC106336560, LOC106301476, LOC106319022, LOC106305015, LOC106318568, LOC106320898, LOC106344518,
LOC106344601, LOC106309305, LOC106299769, LOC106338119, LOC106301720, LOC106336535, LOC106302599, LOC106298845, LOC106317335, LOC106309102, LOC106309199, LOC106313759, LOC106309266, LOC106292806, LOC106329072, LOC106340298, LOC106340497, LOC106314936, LOC106304887, LOC106334700, LOC106295488, LOC106323041, LOC106304298, LOC106342582, LOC106294198,
LOC106325944, LOC106326307, LOC106306416, LOC106340492, LOC106332913, LOC106316942, LOC106323818, LOC106309678, LOC106342386, LOC106338978, LOC106316137, LOC106322886, LOC106310868, LOC106306765, LOC106326067, LOC106323978, LOC106343930, LOC106315878, LOC106329556, LOC106331080, LOC106304920, LOC106341800, LOC106320332, LOC106310840, LOC106312903,
LOC106307678, LOC106313422, LOC106320234, LOC106315620, LOC106339683, LOC106313336, LOC106343681, LOC106312438, LOC106304553, LOC106342071, LOC106303734, LOC106312091, LOC106335810, LOC106295462, LOC106315067, LOC106328979, LOC106340738, LOC106302134, LOC106312895, LOC106344141, LOC106312303, LOC106304845, LOC106299874, LOC106294138, LOC106344396,
LOC106326432, LOC106313119, LOC106306394, LOC106305879, LOC106300830, LOC106319710, LOC106322969, LOC106292611, LOC106310158, LOC106332329, LOC106311417, LOC106312857, LOC106301992, LOC106300247, LOC106325862, LOC106322681, LOC106308605, LOC106300056, LOC106308911, LOC106331966, LOC106309503, LOC106339339, LOC106336364, LOC106312523, LOC106316953,
LOC106294151, LOC106317984, LOC106322764, LOC106293344, LOC106299985, LOC106343872, LOC106292724, LOC106312653, LOC106334795, LOC106322580, LOC106332585, LOC106335161, LOC106331985, LOC106328709, LOC106327716, LOC106337274, LOC106319507, LOC106308992, LOC106323129, LOC106318539, LOC106297652, LOC106300784, LOC106324709, LOC106302480, LOC106332770,
LOC106296126, LOC106317651, LOC106328235, LOC106339413, LOC106326198, LOC106329238, LOC106331425, TRNAG-UCC, LOC106312166, LOC106314246, LOC106320502, LOC106344724, LOC106294955, LOC106300204, LOC106325018, LOC106299827, LOC106326475, LOC106338152, LOC106308457, LOC106318061, LOC106298330, LOC106326861, LOC106298152, LOC106342706, LOC106293432,
LOC106341473, LOC106329198, LOC106316236, LOC106341410, LOC106308357, LOC106311070, LOC106344432, LOC106341307, LOC106325352, LOC106309648, LOC106309372, LOC106325543, LOC106295921, LOC106327708, LOC106300681, LOC106317828, LOC106304545, LOC106334888, LOC106319522, LOC106320400, LOC106311632, LOC106326634, LOC106337767, LOC106308278, LOC106343612,
LOC106301705, LOC106294911, LOC106298042, LOC106292515, LOC106314305, LOC106323276, LOC106312433, LOC106313795, LOC106343185, LOC106308575, LOC106296168, LOC106297739, LOC106307093, LOC106312420, LOC106306008, LOC106317615, LOC106311316, LOC106329748, LOC106338258, LOC106318079, LOC106342338, LOC106301488, LOC106319435, LOC106300850, LOC106295702,
LOC106299341, LOC106307176, LOC106320595, LOC106310854, LOC106309414, LOC106305210, LOC106337751, LOC106344199, LOC106315051, LOC106313982, LOC106306882, LOC106318551, LOC106299468, LOC106333432, LOC106315631, LOC106299612, LOC106305785, LOC106295891, LOC106339368, LOC106335885, LOC106313210, LOC106313033, LOC106335697, LOC106322797, LOC106321910,
LOC106299774, LOC106310871, LOC106316413, LOC106318243, LOC106305300, LOC106328579, LOC106326627, LOC106292493, LOC106304438, LOC106333184, LOC106339296, LOC106303737, LOC106308460, LOC106341436, LOC106342310, LOC106311332, LOC106312119, LOC106334239, LOC106316006, LOC106294015, LOC106335287, LOC106334620, LOC106308375, LOC106319093, LOC106317577,
LOC106305784, LOC106299318, LOC106300727, LOC106292594, LOC106340452, LOC106318613, LOC106316297, LOC106314608, LOC106318317, LOC106310942, LOC106309003, LOC106344897, LOC106316995, LOC106332427, LOC106337619, LOC106343608, LOC106309650, LOC106313182, LOC106337217, LOC106341586, LOC106293536, LOC106311182, LOC106292775, LOC106304594, LOC106314754,
LOC106331949, LOC106327004, LOC106335036, LOC106301826, LOC106339137, LOC106329857, LOC106303408, LOC106312946, LOC106312199, LOC106304327, LOC106344915, LOC106343733, LOC106343023, LOC106320458, LOC106340434, TRNAW-CCA, LOC106336094, LOC106303345, LOC106339470, LOC106337866, LOC106311618, LOC106331971, LOC106297850, LOC106311964, LOC106314272,
LOC106315785, LOC106334812, LOC106294679, LOC106311293, LOC106292431, LOC106304745, LOC106336808, LOC106312616, LOC106329799, LOC106293891, LOC106339322, LOC106319679, LOC106299540, LOC106325450, LOC106330280, LOC106303531, LOC106296410, LOC106337897, LOC106301127, LOC106308167, LOC106342569, LOC106337623, LOC106325541, LOC106340072, LOC106300658,
LOC106313293, LOC106336315, LOC106329897, LOC106338193, LOC106325644, LOC106294855, LOC106306850, LOC106306290, LOC106295580, LOC106302898, LOC106309799, LOC106298398, LOC106316319, LOC106306887, LOC106296246, LOC106331314, LOC106319029, LOC106315514, LOC106294651, LOC106336214, LOC106334295, LOC106344258, LOC106292549, LOC106324403, LOC106298906,
LOC106313192, LOC106332746, LOC106340477, LOC106326870, LOC106322781, LOC106304268, LOC106309061, LOC106304181, LOC106299585, LOC106319735, LOC106306598, LOC106340344, LOC106292331, LOC106294616, LOC106342707, LOC106331927, LOC106300369, LOC106301250, LOC106342939, LOC106333498, LOC106300328, LOC106335271, LOC106316724, LOC106337926, LOC106302401,
LOC106315750, LOC106339132, LOC106330955, LOC106292697, LOC106342335, LOC106295922, LOC106340161, LOC106312575, LOC106328216, LOC106295075, LOC106295784, LOC106327935, LOC106295262, LOC106328222, LOC106315384, LOC106328333, LOC106324809, LOC106312324, LOC106332803, LOC106312720, LOC106296202, LOC106312486, LOC106294869, LOC106300516, LOC106307103,
LOC106315168, LOC106308268, LOC106319565, LOC106336471, LOC106320389, LOC106338737, LOC106344042, LOC106344287, LOC106298827, LOC106301218, LOC106338897, LOC106294828, LOC106312696, LOC106295482, LOC106313499, LOC106330560, LOC106333853, LOC106292969, LOC106334865, LOC106299785, LOC106333642, LOC106309400, LOC106308320, LOC106315787, LOC106324571,
LOC106322485, LOC106299222, LOC106319857, LOC106336345, LOC106293032, LOC106327546, LOC106296267, LOC106298898, LOC106313001, LOC106340511, LOC106325473, LOC106311317, LOC106322669, LOC106306498, LOC106329824, LOC106299317, LOC106341886, LOC106332104, LOC106310730, LOC106332339, LOC106296617, LOC106302634, LOC106305410, LOC106326054, LOC106327278,
LOC106302829, LOC106336173, LOC106308655, LOC106322571, LOC106304165, LOC106296236, LOC106307656, LOC106333323, LOC106337106, LOC106309837, LOC106310266, LOC106310411, LOC106326949, LOC106332916, LOC106309226, LOC106328388, LOC106309703, LOC106312812, LOC106301417, LOC106292771, LOC106325163, LOC106312546, LOC106303372, LOC106318846, LOC106336718,
LOC106335593, LOC106315697, LOC106306953, LOC106294652, LOC106298540, LOC106328363, LOC106305645, LOC106339699, LOC106298815, LOC106311934, LOC106292760, LOC106344645, LOC106334509, LOC106298560, LOC106328639, LOC106327340, LOC106324581, LOC106303098, LOC106339108, LOC106322751, LOC106297587, LOC106319040, LOC106324973, LOC106300172, LOC106308238,
LOC106319336, LOC106312326, LOC106316033, LOC106294870, LOC106329478, LOC106310166, LOC106320749, LOC106325418, LOC106327983, LOC106310450, LOC106298608, LOC106341706, LOC106313690, LOC106295157, LOC106319654, LOC106297490, LOC106335495, LOC106338826, LOC106333785, LOC106299246, LOC106318040, LOC106310175, LOC106310565, LOC106299835, LOC106304233,
LOC106333784, LOC106318487, LOC106297047, LOC106317863, LOC106331179, LOC106305220, LOC106316146, LOC106303536, LOC106343548, LOC106310612, LOC106327431, LOC106321455, LOC106312741, LOC106326219, LOC106326352, LOC106299568, LOC106300549, LOC106334909, LOC106296609, LOC106342619, LOC106296340, LOC106293008, LOC106307267, LOC106312209, LOC106318320,
LOC106295237, LOC106320525, LOC106303832, LOC106333711, LOC106303001, LOC106308559, LOC106343009, LOC106310063, LOC106332521, LOC106294370, LOC106300100, LOC106304971, LOC106292784, LOC106341028, LOC106313115, LOC106334100, LOC106300723, LOC106303868, LOC106343451, LOC106296094, LOC106344718, LOC106328666, LOC106307634, LOC106292597, LOC106322821,
LOC106332643, LOC106293798, LOC106293060, LOC106317890, LOC106301555, LOC106308521, LOC106324560, LOC106318617, LOC106298087, LOC106341907, LOC106327413, LOC106324854, LOC106326382
